# Carubv10006734m.g targets

Organism: Capsella rubella
Source: PlantRegMap
Method: promoter motif matches that lie in conserved elements or pass the FunTFBS conservation filter

Targets with a functional binding site (FunTFBS) (17):
Carubv10008878m.g, Carubv10016650m.g, Carubv10023626m.g, Carubv10025085m.g, Carubv10005819m.g, Carubv10027352m.g, Carubv10018461m.g, Carubv10006267m.g, Carubv10002025m.g, Carubv10003262m.g, Carubv10001216m.g, Carubv10027678m.g, Carubv10000183m.g, Carubv10006214m.g, Carubv10012026m.g, Carubv10023205m.g, Carubv10010756m.g

Targets with a motif in a conserved element (49):
Carubv10000190m.g, Carubv10000287m.g, Carubv10000329m.g, Carubv10001131m.g, Carubv10001213m.g, Carubv10001214m.g, Carubv10004306m.g, Carubv10004425m.g, Carubv10004872m.g, Carubv10005860m.g, Carubv10006413m.g, Carubv10006978m.g, Carubv10007448m.g, Carubv10008298m.g, Carubv10008444m.g, Carubv10008915m.g, Carubv10010275m.g, Carubv10010365m.g, Carubv10010765m.g, Carubv10011017m.g, Carubv10011502m.g, Carubv10012886m.g, Carubv10014772m.g, Carubv10015868m.g, Carubv10015964m.g,
Carubv10015969m.g, Carubv10016372m.g, Carubv10016774m.g, Carubv10017371m.g, Carubv10018391m.g, Carubv10019335m.g, Carubv10019339m.g, Carubv10019400m.g, Carubv10019713m.g, Carubv10020219m.g, Carubv10020443m.g, Carubv10020597m.g, Carubv10020921m.g, Carubv10022173m.g, Carubv10023281m.g, Carubv10024612m.g, Carubv10025098m.g, Carubv10025952m.g, Carubv10026050m.g, Carubv10026646m.g, Carubv10026816m.g, Carubv10026992m.g, Carubv10028000m.g, Carubv10028250m.g
